tRNA modification in Candidatus Moranbacteria bacterium

Genome GCA_016699385.1 (Other_Bacteria); 13 of 67 orthologous groups present.

- DusA, tRNA-dihydrouridine synthase (COG0042; EC 1.3.1.91): IPJ67_00605 (QQR77638.1, 320 aa)
- MiaA, tRNA A37 N6-isopentenylltransferase MiaA (COG0324; EC 2.5.1.75): IPJ67_01415 (QQR77789.1, 316 aa)
- MiaB, tRNA A37 methylthiotransferase MiaB (COG0621; EC 2.8.4.3): IPJ67_02720 (QQR77046.1, 379 aa)
- TsaC, tRNA A37 threonylcarbamoyladenosine synthetase subunit TsaC/SUA5/YrdC (COG0009; EC 2.7.7.87): IPJ67_02710 (QQR77044.1, 196 aa)
- TsaD, tRNA A37 threonylcarbamoyltransferase TsaD (COG0533; EC 2.3.1.234): IPJ67_03190 (QQR77136.1, 371 aa)
- TsaE, tRNA A37 threonylcarbamoyladenosine biosynthesis protein TsaE (COG0802): IPJ67_04915 (QQR77438.1, 148 aa)
- TrmD, tRNA G37 N-methylase TrmD (COG0336; EC 2.1.1.228): IPJ67_02100 (QQR77913.1, 224 aa)
- MnmA, tRNA U34 2-thiouridine synthase MnmA/TrmU, contains the PP-loop ATPase domain (COG0482; EC 2.8.1.13): IPJ67_03690 (QQR77221.1, 360 aa)
- PcnB, tRNA nucleotidyltransferase/poly(A) polymerase (COG0617; EC 2.7.7.72): IPJ67_04420 (QQR77355.1, 542 aa)
- Tgt, Queuine/archaeosine tRNA-ribosyltransferase (COG0343; EC 2.4.2.29): IPJ67_00325 (QQR77589.1, 385 aa)
- TilS, tRNA(Ile)-lysidine synthase TilS/MesJ or tRNA-C32 2-thiocytidine synthase TtcA (COG0037; EC 6.3.4.19;EC 2.8.1.-): IPJ67_04615 (QQR77379.1, 326 aa)
- Dcm, tRNA-C38 C5-methylase DNMT2/TRDMT1 (COG0270; EC 2.1.1.204): IPJ67_01295 (QQR77767.1, 426 aa)
- CmoM, tRNA-U34 5-carboxymethoxyuridine methylase CmoM (COG2227; EC:2.1.1.-): IPJ67_02205 (QQR77934.1, 363 aa), IPJ67_02240 (QQR77941.1, 377 aa)
Not found in this genome: MiaE (COG4445), TsaB (COG1214), TcdA (COG1179), Bud32 (COG3642), Pcc1 (COG2892), Trm11 (COG1041), TrmB (COG0220), MnmC (COG4121), MnmE (COG0486), MnmG (COG0445), QueA (COG0809), QueC (COG0603), QueD (COG0720), QueE (COG0602), QueFC (COG0780), QueG (COG1600), CCA1 (COG1746), Cgi121 (COG1617), Gcd14 (COG2519), Pus10 (COG1258), SEN2 (COG1676), SelU (COG2603), SpoU (COG0566), TadA (COG0590), Tan1 (COG1818), RluF (COG1187), Thg1 (COG4021), TiaS (COG1571), TmcA (COG1444), TmcAL (COG1323), Trl1 (COG5324), Trm4 (COG0144), Trm5 (COG2520), Trm7 (COG0293), TrmA (COG2265), TrmFO (COG1206), TrmJ (COG0565), CmoB (COG0500), TapT (COG1187), TrmK (COG2384), TrmL (COG0219), TrmN6 (COG4123), TrmO (COG1720), TrmR (COG4122), TrmY (COG1901), Trm1 (COG1867), Trm10 (COG2419), Trm14 (COG0116), TruA (COG0101), TruB (COG0130), TruD (COG0585), Tyw1 (COG0731), Tyw3 (COG1590),  (COG2117)
